FMN biosynthesis in Mycolicibacterium madagascariense

Class: Cofactor biosynthesis. Proteins placed by automatic annotation (unreviewed entries).

Sub-pathway: FMN from riboflavin (ATP route)
Step 1 of 1: riboflavin kinase (EC 2.7.1.26); FAD synthase (EC 2.7.7.2). Genes: ribF (MMAD_22820, A0A7I7XFM8)
  riboflavin + ATP = FMN + ADP + H(+) [RHEA:14357]
  FMN + ATP + H(+) = FAD + diphosphate [RHEA:17237]
